Organism: Homo sapiens

Components:
SCO2 (Cytochrome c oxidase assembly factor SCO2, UniProt O43819)
ARSA (Arylsulfatase A, UniProt P15289)
MESD (LRP chaperone MESD, UniProt Q14696)

hu.MAP: huMAP3_01173.1
Evidence: machine learning method evidence used in automatic assertion (ECO:0008004)

Complex: Predicted complex ARSA-MESD-SCO2
Complex Portal accession: CPX-24375